Organism: Sus scrofa

Inferred computationally, by protein orthology, from the curated human pathway; names of forms and residue numbers follow that pathway's proteins.

Steps, following the curated links (steps without a link are placed after those that make their inputs):

(1) P2Y purinoceptor 1 activates MAP kinase p38 alpha
Reaction: 2 ATP + MAPK14 => 2 ADP + p-T180,Y182-MAPK14
Takes place in: cytosol
Enzyme or catalyst: G protein alpha:GTP complex [plasma membrane], GTPase activity (EC 3.6.5.-)
Where:
  p-T180,Y182-MAPK14: with O-phospho-L-threonine at 180, O4'-phospho-L-tyrosine at 182
  G protein alpha:GTP complex = complex of GTP, G-protein alpha (q/11/14/15)
  G-protein alpha (q/11/14/15) = any of GNA11, GNA14, GNAQ
PMID: 18174464, 10759852, 17307333
Leads to: step 2

(2) Phosphorylation of cPLA2 by MAPK p38 alpha
Reaction: PLA2G4A [cytosol] + 2 ATP [cytosol] => 2 ADP [cytosol] + phospho-PLA2G4A [endoplasmic reticulum membrane]
Enzyme or catalyst: p-T180,Y182-MAPK14 [cytosol], protein serine/threonine kinase activity (EC 2.7.11.-)
Where:
  phospho-PLA2G4A: with O-phospho-L-serine at 505, O-phospho-L-serine at 727
PMID: 7782348, 9468497, 8761473, 7592775, 8910365, 8381049
Follows, from another pathway: Fgr may phosphorylate p38 MAPK
Leads on, in another pathway, to: Phospho-cPLA2 translocates to membranes when intracellular calcium levels increase

(3) Src activation following P2Y purinoceptor activation
Reaction: SRC-2 => p-Y419-SRC(2-536) {O4'-phospho-L-tyrosine at 419}
Takes place in: cytosol
PMID: 15187029

(4) P2RY1 binds ADP
Reaction: P2RY1 [plasma membrane] + ADP [extracellular region] => P2RY1:ADP [plasma membrane]
Where:
  P2RY1:ADP = complex of P2RY1, ADP
PMID: 8666290, 9364473

Genes (7): GNA11, GNA14, GNAQ, MAPK14, P2RY1, PLA2G4A, SRC

These steps make up the pathway: ADP signalling through P2Y purinoceptor 1
Reactome R-SSC-418592; GO: platelet activation (GO:0030168)

Parent pathway: Signal amplification

PMID: 16466948, 9442040, 11413156